MapMan bin: Cell cycle organisation > cell cycle control > cyclin-dependent regulation > cyclin activities > cyclin (CYL1)
Species: Vaccinium macrocarpon
Database: MapMan bin assignment (PLAZA 5.0)
Identifier: 13.1.1.1.10
Parent bin: Cell cycle organisation > cell cycle control > cyclin-dependent regulation > cyclin activities

Genes assigned to this bin (1):
- vmacro05311
